Organism: Marchantia polymorpha
Source: MapMan bin assignment (MapMan store resource 538)

Genes assigned to this bin (2):
- mapoly0018s0001
- mapolyy_b0005

MapMan bin: External stimuli response > temperature > heat response > transcriptional regulator (HsfA1)
Identifier: 26.4.2.1
Parent bin: External stimuli response > temperature > heat response
